Tricarboxylic acid cycle in Leptospira sarikeiensis

Class: Carbohydrate metabolism. Proteins placed by automatic annotation (unreviewed entries).

Sub-pathway: (S)-malate from fumarate
Step 1 of 1: fumarate hydratase (EC 4.2.1.2). Genes: fumC (EHQ64_14015, A0A4R9K471)
  (S)-malate = fumarate + H2O [RHEA:12460]

Sub-pathway: isocitrate from oxaloacetate
Step 1 of 2: citrate synthase (unknown stereospecificity) (EC 2.3.3.16); citrate (Si)-synthase (EC 2.3.3.1). Genes: EHQ64_07175 (A0A4R9KD15), EHQ64_02500 (A0A4R9KE37), EHQ64_14495 (A0A4V3JRN5)
  oxaloacetate + acetyl-CoA + H2O = citrate + CoA + H(+) [RHEA:16845]
Step 2 of 2: aconitate hydratase (EC 4.2.1.3). Genes: EHQ64_18065 (A0A4R9JZY8)
  citrate = D-threo-isocitrate [RHEA:10336]

Sub-pathway: succinate from succinyl-CoA (ligase route)
Step 1 of 1: succinate--CoA ligase (ADP-forming) (EC 6.2.1.5); succinate--CoA ligase (GDP-forming) (EC 6.2.1.4). Genes: sucD (EHQ64_02775, A0A4R9KDR9), sucC (EHQ64_02770, A0A4V3JSK2)
  succinate + ATP + CoA = succinyl-CoA + ADP + phosphate [RHEA:17661]
  GTP + succinate + CoA = succinyl-CoA + GDP + phosphate [RHEA:22120]

Not placed at a step:
Other members. Genes: EHQ64_14500 (A0A4R9K647)
